One subsystem of EMBL GEMs Psychroflexus torquis ATCC 700755, a genome-scale metabolic model of Psychroflexus torquis ATCC 700755: 81 reactions and 48 genes.
The model file names no subsystems; reactions are grouped by the subsystem or pathway that their identifiers have in BiGG, VMH, KEGG or MetaCyc, so a group may be only a fragment of its pathway.

1. 3-hydroxycinnamate hydroxylase, EC 1.14.13.127
   3-hydroxycinnamic acid + H+ + Nicotinamide adenine dinucleotide - reduced + O2 => 2,3-dihydroxicinnamic acid + H2O + Nicotinamide adenine dinucleotide  (cytosol)

2. 2,3-dihydroxycinnamate 1,2-dioxygenase, EC 1.13.11.16
   2,3-dihydroxicinnamic acid + O2 => H+ + 2-hydroxy-6-ketononatrienedioate  (cytosol)

3. 2-hydroxy-6-ketononotrienedioate hydrolase, EC 3.7.1.14
   H2O + 2-hydroxy-6-ketononatrienedioate => Fumarate + H+ + 2-Oxopent-4-enoate  (cytosol)
   Genes: WP_051007921.1

4. 2-oxopent-4-enoate hydratase, EC 4.2.1.80
   H2O + 2-Oxopent-4-enoate => 4-Hydroxy-2-oxopentanoate  (cytosol)

5. 4-hydroxy-2-oxopentanoate aldolase, EC 4.1.3.39
   4-Hydroxy-2-oxopentanoate => Acetaldehyde + Pyruvate  (cytosol)
   Genes: WP_015024100.1

6. Aldehyde dehydrogenase (acetaldehyde, NAD), EC 1.2.1.5
   Acetaldehyde + H2O + Nicotinamide adenine dinucleotide => Acetate + 2 H+ + Nicotinamide adenine dinucleotide - reduced  (cytosol)
   Genes: WP_015022849.1 or WP_015023156.1 or WP_015024369.1 or WP_015025123.1 or WP_015025140.1 or WP_015025720.1 or (WP_015025123.1 and WP_015025720.1)

7. Aldehyde dehydrogenase (acetaldehyde, NADP), EC 1.2.1.5
   Acetaldehyde + H2O + Nicotinamide adenine dinucleotide phosphate => Acetate + 2 H+ + Nicotinamide adenine dinucleotide phosphate - reduced  (cytosol)
   Genes: WP_015022849.1

8. Arabinose-5-phosphate isomerase, EC 5.3.1.13
   D-Ribulose 5-phosphate <=> D-Arabinose 5-phosphate  (cytosol)
   Genes: WP_015024914.1

9. N-acetylmuramate 6-phosphate hydrolase, EC 4.2.1.126
   N-acetylmuramate 6-phosphate + H2O => N-Acetyl-D-glucosamine 6-phosphate + D-Lactate  (cytosol)
   Genes: WP_015025192.1

10. Adenosine hydrolase, EC 3.2.2.8
   Adenosine + H2O => Adenine + D-Ribose  (cytosol)
   Genes: WP_015024522.1

11. Ribokinase, EC 2.7.1.15
   ATP + D-Ribose => ADP + H+ + Alpha-D-Ribose 5-phosphate  (cytosol)

12. Ribose 5-phosphate phosphatase
   H2O + Alpha-D-Ribose 5-phosphate => Phosphate + D-Ribose  (cytosol)
   Genes: WP_015022967.1

13. Aldehyde dehydrogenase (phenylacetaldehyde, NAD), EC 1.2.1.5
   H2O + Nicotinamide adenine dinucleotide + Phenylacetaldehyde <=> 2 H+ + Nicotinamide adenine dinucleotide - reduced + Phenylacetic acid  (cytosol)
   Genes: WP_015025123.1

14. Phenylacetate-CoA ligase, EC 6.2.1.30
   ATP + Coenzyme A + Phenylacetic acid => AMP + Phenylacetyl-CoA + Diphosphate  (cytosol)
   Genes: WP_015025121.1

15. Ring 1,2-phenylacetyl-CoA epoxidase (NADPH)
   H+ + Nicotinamide adenine dinucleotide phosphate - reduced + O2 + Phenylacetyl-CoA => H2O + Nicotinamide adenine dinucleotide phosphate + Ring 1,2-epoxyphenylacetyl-CoA  (cytosol)

16. Ring 1,2-epoxyphenylacetyl-CoA isomerase (oxepin-CoA forming)
   Ring 1,2-epoxyphenylacetyl-CoA <=> 2-oxepin-2(3H)-ylideneacetyl-CoA  (cytosol)
   Genes: WP_015023413.1

17. Oxepin-CoA hydrolase/ 3-oxo-5,6-dehydrosuberyl-CoA semialdehyde dehydrogenase (NADP+)
   2-oxepin-2(3H)-ylideneacetyl-CoA + 2 H2O + Nicotinamide adenine dinucleotide phosphate => 3-oxo-5,6-dehydrosuberyl-CoA + 2 H+ + Nicotinamide adenine dinucleotide phosphate - reduced  (cytosol)
   Genes: WP_015023408.1

18. 3-oxo-5,6-dehydrosuberyl-CoA thiolase, EC 2.3.1.223
   3-oxo-5,6-dehydrosuberyl-CoA + Coenzyme A => 2,3-dehydroadipyl-CoA + Acetyl-CoA  (cytosol)
   Genes: WP_015023409.1 and WP_015023413.1

19. 2,3-dehydroadipyl-CoA hydratase, EC 4.2.1.17
   2,3-dehydroadipyl-CoA + H2O <=> (3S)-3-Hydroxyadipyl-CoA  (cytosol)
   Genes: WP_015024975.1

20. 3-hydroxyadipyl-CoA dehydrogenase (NAD+), EC 1.1.1.35
   (3S)-3-Hydroxyadipyl-CoA + Nicotinamide adenine dinucleotide <=> H+ + Nicotinamide adenine dinucleotide - reduced + 3-Oxoadipyl-CoA  (cytosol)

21. Aldehyde dehydrogenase (propanal, NADP)
   H2O + Nicotinamide adenine dinucleotide phosphate + Propanal => 2 H+ + Nicotinamide adenine dinucleotide phosphate - reduced + Propionate (n-C3:0)  (cytosol)
   Genes: WP_015022849.1

22. Acetate-CoA ligase (ADP-forming), EC 6.2.1.13
   ATP + Coenzyme A + Propionate (n-C3:0) => ADP + Phosphate + Propanoyl-CoA  (cytosol)
   Genes: WP_015025550.1

23. Pyruvate synthase
   2-Oxobutanoate + Coenzyme A + Ferredoxin (oxidized form 4:2) <=> CO2 + H+ + Propanoyl-CoA + Ferredoxin (reduced form 4:2)  (cytosol)

24. 4-methyl-2-oxopentaoate dehydrogenase (ferredoxin)
   4-Methyl-2-oxopentanoate + Coenzyme A + Ferredoxin (oxidized form 4:2) <=> CO2 + H+ + Isovaleryl-CoA + Ferredoxin (reduced form 4:2)  (cytosol)

25. 3-methyl-2-oxopentanoate dehydrogenase (ferredoxin)
   (S)-3-Methyl-2-oxopentanoate + Coenzyme A + Ferredoxin (oxidized form 4:2) <=> CO2 + H+ + 2-Methylbutanoyl-CoA + Ferredoxin (reduced form 4:2)  (cytosol)

26. 3-oxoacid CoA-transferase (Succinyl-CoA: 3-methylbutanoate)
   Succinyl-CoA + 3-Methylbutanoic acid <=> Succinate + Isovaleryl-CoA  (cytosol)
   Genes: WP_015023942.1

27. Aldehyde dehydrogenase (butanal, NAD)
   Butanal + H2O + Nicotinamide adenine dinucleotide => Butyrate (n-C4:0) + 2 H+ + Nicotinamide adenine dinucleotide - reduced  (cytosol)
   Genes: WP_015025123.1

28. L-fucose isomerase, EC 5.3.1.3
   D Arabinose <=> D-Ribulose  (cytosol)
   Genes: WP_015024860.1

29. Cytidine hydrolase, EC 3.2.2.8
   Cytidine + H2O => Cytosine + D-Ribose  (cytosol)
   Genes: WP_015024522.1

30. 2,4-dihydroxyhept-2-ene-1,7-dioic acid aldolase, EC 4.1.2.52
   2,4-Dihydroxyhept-2-enedioate => Pyruvate + Succinic semialdehyde  (cytosol)

31. Glucosamine-6-phosphate deaminase, EC 3.5.99.6
   D-Glucosamine 6-phosphate + H2O => D-Fructose 6-phosphate + Ammonium  (cytosol)
   Genes: WP_015022940.1

32. D-fructose 6-phosphate phosphatase
   D-Fructose 6-phosphate + H2O => D-Fructose + Phosphate  (cytosol)
   Genes: WP_015022967.1

33. Hexokinase (D-fructose:ATP), EC 2.7.1.4
   ATP + D-Fructose => ADP + D-Fructose 6-phosphate + H+  (cytosol)
   Genes: WP_015024541.1

34. Mannose-6-phosphate isomerase, EC 5.3.1.8
   D-Mannose 6-phosphate <=> D-Fructose 6-phosphate  (cytosol)
   Genes: WP_015023290.1 or WP_015024079.1 or WP_015024080.1

35. D-galactose 1-phosphatase, EC 3.1.3.94
   Alpha-D-Galactose 1-phosphate + H2O => D-Galactose + Phosphate  (periplasm)
   Genes: WP_015023774.1

36. Galactarate dehydratase, EC 4.2.1.42
   D-Galactarate => 5-Dehydro-4-deoxy-D-glucarate + H2O  (cytosol)

37. 5-dehydro-4-deoxyglucarate aldolase, EC 4.1.2.20
   5-Dehydro-4-deoxy-D-glucarate => 2-Hydroxy-3-oxopropanoate + Pyruvate  (cytosol)
   Genes: WP_015024099.1

38. Hydroxypyruvate isomerase, EC 5.3.1.22
   Hydroxypyruvate <=> 2-Hydroxy-3-oxopropanoate  (cytosol)

39. A-galactosidase (melibiose), EC 3.2.1.22
   H2O + Melibiose => D-Galactose + D-Glucose  (cytosol)
   Genes: WP_015023772.1

40. Galactokinase, EC 2.7.1.6
   ATP + D-Galactose <=> ADP + Alpha-D-Galactose 1-phosphate + H+  (cytosol)

41. UDPglucose--hexose-1-phosphate uridylyltransferase, EC 2.7.7.12
   Alpha-D-Galactose 1-phosphate + UDPglucose <=> D-Glucose 1-phosphate + UDPgalactose  (cytosol)

42. Phosphoglucomutase, EC 5.4.2.5
   D-Glucose 1-phosphate <=> D-Glucose 6-phosphate  (cytosol)
   Genes: WP_015023244.1 or WP_015024211.1

43. UDPglucose 4-epimerase, EC 5.1.3.2
   UDPglucose <=> UDPgalactose  (cytosol)
   Genes: WP_015024078.1 or WP_015025604.1

44. Galactitol-1-phosphate dehydrogenase, EC 1.1.1.251, 1.1.1.
   Galactitol 1-phosphate + Nicotinamide adenine dinucleotide <=> H+ + Nicotinamide adenine dinucleotide - reduced + D-Tagatose 6-phosphate  (cytosol)

45. Phosphofructokinase, EC 2.7.1.56
   ATP + D-Tagatose 6-phosphate => ADP + H+ + D-Tagatose 1,6-biphosphate  (cytosol)
   Genes: WP_015025677.1 or WP_041758489.1

46. Tagatose-bisphosphate aldolase, EC 4.1.2.40
   D-Tagatose 1,6-biphosphate <=> Dihydroxyacetone phosphate + Glyceraldehyde 3-phosphate  (cytosol)

47. Glycerol-3-phosphate dehydrogenase (NADP), EC 1.1.1.94
   Glycerol 3-phosphate + Nicotinamide adenine dinucleotide phosphate <=> Dihydroxyacetone phosphate + H+ + Nicotinamide adenine dinucleotide phosphate - reduced  (cytosol)
   Genes: WP_015024149.1

48. Hydroxypyruvate reductase (NADH), EC 1.1.1.81
   H+ + Hydroxypyruvate + Nicotinamide adenine dinucleotide - reduced => (R)-Glycerate + Nicotinamide adenine dinucleotide  (cytosol)
   Genes: WP_015025264.1

49. B-galactosidase, EC 3.2.1.23
   H2O + Lactose => D-Galactose + D-Glucose  (cytosol)
   Genes: WP_015024040.1

50. B-galactosidase, EC 3.2.1.23
   H2O + Lactose => D-Galactose + D-Glucose  (periplasm)
   Genes: WP_015024040.1

51. Lactaldehyde dehydrogenase, EC 1.2.1.22
   H2O + L-Lactaldehyde + Nicotinamide adenine dinucleotide => 2 H+ + L-Lactate + Nicotinamide adenine dinucleotide - reduced  (cytosol)
   Genes: WP_015022849.1 or WP_015025123.1

52. Lacaldehyde reductase (S-propane-1,2-diol forming), EC 1.1.1.77
   H+ + L-Lactaldehyde + Nicotinamide adenine dinucleotide - reduced <=> (S)-Propane-1,2-diol + Nicotinamide adenine dinucleotide  (cytosol)
   Genes: WP_015025720.1

53. 2-methylcitrate dehydratase, EC 4.2.1.79
   2-Methylcitrate => Cis-2-Methylaconitate + H2O  (cytosol)

54. 2-methylisocitrate dehydratase, EC 4.2.1.99
   Cis-2-Methylaconitate + H2O <=> Methylisocitrate  (cytosol)
   Genes: WP_015025929.1

55. Maltodextrin glucosidase (maltoheptaose), EC 3.2.1.20
   H2O + Maltoheptaose => D-Glucose + Maltohexaose  (cytosol)
   Genes: WP_015023772.1 or WP_015023846.1

56. Maltodextrin glucosidase (maltohexaose), EC 3.2.1.20
   H2O + Maltohexaose => D-Glucose + Maltopentaose  (cytosol)
   Genes: WP_015023772.1 or WP_015023846.1

57. Maltodextrin glucosidase (maltopentaose), EC 3.2.1.74
   H2O + Maltopentaose => D-Glucose + Maltotetraose  (cytosol)
   Genes: WP_015023772.1 or WP_015023846.1

58. Maltodextrin glucosidase (maltotetraose)
   H2O + Maltotetraose => D-Glucose + Maltotriose  (cytosol)
   Genes: WP_015023772.1 or WP_015023846.1

59. Maltodextrin glucosidase (maltotriose), EC 3.2.1.20
   H2O + Maltotriose => D-Glucose + Maltose  (cytosol)
   Genes: WP_015023772.1 or WP_015023846.1

60. Maltose trehalose isomerase, EC 5.4.99.16
   Trehalose <=> Maltose  (cytosol)
   Genes: WP_015025675.1

61. Maltooligosyltrehalose synthase (maltotetraose)
   Maltotetraose => Maltosyltrehalose  (cytosol)

62. Maltooligosyltrehalose trehalohydrolase (maltosyltrehalose)
   H2O + Maltosyltrehalose => Maltose + Trehalose  (cytosol)
   Genes: WP_015025666.1

63. Alpha,alpha-trehalase, EC 3.2.1.28
   H2O + Trehalose => 2 D-Glucose  (cytosol)
   Genes: WP_015023843.1

64. Maltooligosyltrehalose synthase (maltohexaose)
   Maltohexaose => Maltotetraosyltrehalose  (cytosol)

65. Maltooligosyltrehalose trehalohydrolase (maltotetraosyltrehalose)
   H2O + Maltotetraosyltrehalose => Maltotetraose + Trehalose  (cytosol)
   Genes: WP_015025666.1

66. Methylmalonyl-CoA mutase
   Succinyl-CoA => (S)-Methylmalonyl-CoA  (cytosol)
   Genes: WP_015026022.1

67. Methylmalonyl-CoA decarboxylase, EC 4.1.1.9
   H+ + (S)-Methylmalonyl-CoA => CO2 + Propanoyl-CoA  (cytosol)

68. Methylmalonyl-CoA epimerase, EC 5.1.99.1
   (R)-Methylmalonyl-CoA <=> (S)-Methylmalonyl-CoA  (cytosol)
   Genes: WP_015023700.1

69. Methylmalonyl-CoA mutase, EC 5.4.99.2
   Succinyl-CoA => (R)-Methylmalonyl-CoA  (cytosol)
   Genes: WP_015026022.1

70. Phosphoglycolate phosphatase, EC 3.1.3.18
   2-Phosphoglycolate + H2O => Glycolate + Phosphate  (cytosol)
   Genes: WP_015024211.1

71. Phosphomannomutase, EC 5.4.2.8
   D-Mannose 1-phosphate <=> D-Mannose 6-phosphate  (cytosol)
   Genes: WP_015022856.1 or WP_015025446.1

72. Mannose 6-phosphate phosphatase
   H2O + D-Mannose 6-phosphate => D-Mannose + Phosphate  (cytosol)
   Genes: WP_015022967.1

73. Hexokinase (D-mannose:ATP), EC 2.7.1.7
   ATP + D-Mannose => ADP + H+ + D-Mannose 6-phosphate  (cytosol)

74. Phosphopentomutase 2 (deoxyribose), EC 5.4.2.7
   2-Deoxy-D-ribose 1-phosphate <=> 2-Deoxy-D-ribose 5-phosphate  (cytosol)

75. Deoxyribose-phosphate aldolase, EC 4.1.2.4
   2-Deoxy-D-ribose 5-phosphate => Acetaldehyde + Glyceraldehyde 3-phosphate  (cytosol)
   Genes: WP_015025825.1

76. Sucrose hydrolyzing enzyme, EC 3.2.1.48
   H2O + Sucrose => D-Fructose + D-Glucose  (cytosol)
   Genes: WP_015023846.1

77. Uridine hydrolase, EC 3.2.2.3
   H2O + Uridine => D-Ribose + Uracil  (cytosol)
   Genes: WP_015024522.1

78. Xylose isomerase, EC 5.3.1.5
   D-Xylose <=> D-Xylulose  (cytosol)

79. Xylulokinase, EC 2.7.1.17
   ATP + D-Xylulose => ADP + H+ + D-Xylulose 5-phosphate  (cytosol)

80. Glycerol-3-phosphatase, EC 3.1.3.21
   Glycerol 3-phosphate + H2O => Glycerol + Phosphate  (cytosol)
   Genes: WP_015022967.1

81. Glycerol kinase, EC 2.7.1.30
   ATP + Glycerol => ADP + Glycerol 3-phosphate + H+  (cytosol)
   Genes: WP_015024248.1

Subsystem: Alternate Carbon Metabolism